Organism: Medicago truncatula
Source: MapMan bin assignment (PLAZA 5.0)

Genes assigned to this bin (2):
- Medtr2g021255
- Medtr2g021242

MapMan bin: Nutrient uptake > nitrogen assimilation > ammonium assimilation > glutamine synthetase activities > plastidial glutamine synthetase (GLN2)
Identifier: 25.1.4.1.2
Parent bin: Nutrient uptake > nitrogen assimilation > ammonium assimilation > glutamine synthetase activities
